EMBL GEMs Pseudomonas thermotolerans DSM 14292: Aromatic Compounds Degradation, B Ketoadipate pathway
Organism: Pseudomonas thermotolerans DSM 14292
12 reactions and 14 genes.
The model file names no subsystems; reactions are grouped by the subsystem or pathway that their identifiers have in BiGG, VMH, KEGG or MetaCyc, so a group may be only a fragment of its pathway.

- 4-Hydroxybenzoate + H+ + NADPH + O2 → H2O + NADP+ + 3,4-Dihydroxybenzoate in the cytosol. 4 hydroxybenzoate NADPHoxygen oxidoreductase  3 hydroxylating (EC 1.14.13.33), encoded by WP_017937749.1.
- O2 + 3,4-Dihydroxybenzoate → 2 H+ + Cis,cis-Butadiene-1,2,4-tricarboxylate in the cytosol. Protocatechuate 3 4 dioxygenase (EC 1.13.11.3), encoded by WP_017939981.1 and WP_017939982.1.
- H+ + Cis,cis-Butadiene-1,2,4-tricarboxylate → 4-Carboxymuconolactone in the cytosol. MUCCY kt (EC 5.5.1.2), encoded by WP_017939033.1.
- H+ + 4-Carboxymuconolactone → CO2 + 5-Oxo-4,5-dihydrofuran-2-acetate in the cytosol. 4CMLCL kt (EC 4.1.1.44), encoded by WP_017939031.1.
- Mucolactone ⇌ 5-Oxo-4,5-dihydrofuran-2-acetate in the cytosol. Mucolactone isomerase (EC 5.3.3.4), encoded by WP_017939039.1.
- H2O + 5-Oxo-4,5-dihydrofuran-2-acetate → H+ + 3-Oxoadipate in the cytosol. 3-oxoadipate enol-lactone hydrolase (EC 3.1.1.24), encoded by WP_017939032.1.
- Succinyl-CoA + 3-Oxoadipate → 3-Oxoadipyl-CoA + Succinate in the cytosol. 3-oxoadipate CoA-transferase (EC 2.8.3.6), no gene assigned.
- H+ + NADH + O2 + Benzoate → NAD+ + Cis-1,2-Dihydroxycyclohexa-3,5-diene-1-carboxylate in the cytosol. Benzoate 1,2-dioxygenase (EC 1.14.12.10), encoded by (WP_017939046.1 and WP_017939047.1) or (WP_017939046.1 and WP_017939047.1 and WP_017939048.1).
- NAD+ + Cis-1,2-Dihydroxycyclohexa-3,5-diene-1-carboxylate → CO2 + NADH + Catechol in the cytosol. 1,2-dihydrodihydroxybenzoate dehydrogenase (EC 1.3.1.25), encoded by WP_017939045.1.
- O2 + Catechol → 2 H+ + Cis,cis-Muconate in the cytosol. Catechol 1,2-dioxygenase; (EC 1.13.11.1), encoded by WP_017939038.1.
- H+ + Cis,cis-Muconate ⇌ Mucolactone in the cytosol. Muconate cycloisomerase (EC 5.5.1.1), encoded by WP_017939040.1.
- 3-Dehydroshikimate → H2O + 3,4-Dihydroxybenzoate in the cytosol. Dehydroshikimate dehydratase (EC 4.2.1.118), encoded by WP_017939942.1.